Organism: Cenchrus purpureus
Source: MapMan bin assignment (PLAZA 5.0)

Tryptophan aminotransferase (6):
GWHGAORA004298, GWHGAORA039215, GWHGAORA035689, GWHGAORA041173, GWHGAORA013311, GWHGAORA004299

Flavin-dependent monooxygenase (28):
GWHGAORA000980, GWHGAORA005196, GWHGAORA008879, GWHGAORA036019, GWHGAORA033027, GWHGAORA043299, GWHGAORA026319, GWHGAORA047407, GWHGAORA029822, GWHGAORA035228, GWHGAORA042341, GWHGAORA044099, GWHGAORA040312, GWHGAORA011682, GWHGAORA041945, GWHGAORA000200, GWHGAORA031724, GWHGAORA044700, GWHGAORA032268, GWHGAORA034241, GWHGAORA054579, GWHGAORA014024, GWHGAORA033028, GWHGAORA033026, GWHGAORA031708,
GWHGAORA041944, GWHGAORA014064, GWHGAORA040720

MapMan bin: Phytohormone action > auxin > biosynthesis > indole-3-pyruvic acid (IPyA) pathway
Identifier: 11.2.1.1
Parent bin: Phytohormone action > auxin > biosynthesis
Child terms with annotated genes: Phytohormone action > auxin > biosynthesis > indole-3-pyruvic acid (IPyA) pathway > tryptophan aminotransferase (6); Phytohormone action > auxin > biosynthesis > indole-3-pyruvic acid (IPyA) pathway > flavin-dependent monooxygenase (YUCCA) (28)
